# Coenzyme metabolism > tetrapyrrol biosynthesis

Organism: Chara braunii
Source: MapMan bin assignment (PLAZA 5.0)

Coenzyme metabolism > tetrapyrrol biosynthesis > 5-aminolevulinic acid formation (4):
CBR_g22372, CBR_g25940, CBR_g39266, CBR_g49915

Coenzyme metabolism > tetrapyrrol biosynthesis > uroporphyrinogen III formation (3):
CBR_g48425, CBR_g49534, CBR_g12178

Coenzyme metabolism > tetrapyrrol biosynthesis > siroheme biosynthesis (2):
CBR_g4488, CBR_g4824

Coenzyme metabolism > tetrapyrrol biosynthesis > protoporphyrin IX formation (6):
CBR_g23778, CBR_g3876, CBR_g41405, CBR_g45705, CBR_g58805, CBR_g88557

Coenzyme metabolism > tetrapyrrol biosynthesis > heme biosynthesis and modification (3):
CBR_g28825, CBR_g29537, CBR_g29740

Identifier: 7.12
Parent bin: Coenzyme metabolism
Child terms with annotated genes: Coenzyme metabolism > tetrapyrrol biosynthesis > 5-aminolevulinic acid formation (4); Coenzyme metabolism > tetrapyrrol biosynthesis > uroporphyrinogen III formation (3); Coenzyme metabolism > tetrapyrrol biosynthesis > siroheme biosynthesis (2); Coenzyme metabolism > tetrapyrrol biosynthesis > protoporphyrin IX formation (6); Coenzyme metabolism > tetrapyrrol biosynthesis > heme biosynthesis and modification (3)
